L-lysine biosynthesis via DAP pathway in Actinotalea fermentans

Class: Amino-acid biosynthesis. Proteins placed by automatic annotation (unreviewed entries).

Sub-pathway: (S)-tetrahydrodipicolinate from L-aspartate
Step 1 of 4: aspartate kinase (EC 2.7.2.4). Genes: AFE02nite_27750 (A0A511Z0P9)
  L-aspartate + ATP = 4-phospho-L-aspartate + ADP [RHEA:23776]
Step 2 of 4: aspartate-semialdehyde dehydrogenase (EC 1.2.1.11). Genes: asd (AFE02nite_27740, A0A511Z0Q8)
  L-aspartate 4-semialdehyde + phosphate + NADP(+) = 4-phospho-L-aspartate + NADPH + H(+) [RHEA:24284]
Step 3 of 4: 4-hydroxy-tetrahydrodipicolinate synthase (EC 4.3.3.7). Genes: dapA (AFE02nite_10330, A0A511YVV7)
  L-aspartate 4-semialdehyde + pyruvate = (2S,4S)-4-hydroxy-2,3,4,5-tetrahydrodipicolinate + H2O + H(+) [RHEA:34171]
Step 4 of 4: 4-hydroxy-tetrahydrodipicolinate reductase (EC 1.17.1.8). Genes: dapB (AFE02nite_10400, A0A511YVY3)
  (S)-2,3,4,5-tetrahydrodipicolinate + NADP(+) + H2O = (2S,4S)-4-hydroxy-2,3,4,5-tetrahydrodipicolinate + NADPH + H(+) [RHEA:35331]
  (S)-2,3,4,5-tetrahydrodipicolinate + NAD(+) + H2O = (2S,4S)-4-hydroxy-2,3,4,5-tetrahydrodipicolinate + NADH + H(+) [RHEA:35323]

Sub-pathway: LL-2,6-diaminopimelate from (S)-tetrahydrodipicolinate (succinylase route)
Step 1 of 3: 2,3,4,5-tetrahydropyridine-2,6-dicarboxylate N-succinyltransferase (EC 2.3.1.117). Genes: dapD (AFE02nite_13610, A0A511YWP0)
  (S)-2,3,4,5-tetrahydrodipicolinate + succinyl-CoA + H2O = (S)-2-succinylamino-6-oxoheptanedioate + CoA [RHEA:17325]

Sub-pathway: DL-2,6-diaminopimelate from LL-2,6-diaminopimelate
Step 1 of 1: diaminopimelate epimerase (EC 5.1.1.7). Genes: dapF (AFE02nite_10040, A0A511YVQ4)
  (2S,6S)-2,6-diaminopimelate = meso-2,6-diaminopimelate [RHEA:15393]

Sub-pathway: L-lysine from DL-2,6-diaminopimelate
Step 1 of 1: diaminopimelate decarboxylase (EC 4.1.1.20). Genes: lysA (AFE02nite_00930, A0A511YT38)
  meso-2,6-diaminopimelate + H(+) = L-lysine + CO2 [RHEA:15101]
